Organism: Helianthus annuus
Source: MapMan bin assignment (PLAZA 5.0)

Genes assigned to this bin (4):
HanXRQChr09g0247091, HanXRQChr07g0201721, HanXRQChr15g0496461, HanXRQChr10g0312651

MapMan bin: Carbohydrate metabolism > nucleotide sugar biosynthesis > GDP-D-mannose biosynthesis > GDP-D-mannose pyrophosphorylase (VTC1)
Identifier: 3.13.1.1
Parent bin: Carbohydrate metabolism > nucleotide sugar biosynthesis > GDP-D-mannose biosynthesis
